Cell cycle organisation > mitosis and meiosis > sister chromatid separation > spindle assembly checkpoint machinery
Davidia involucrata, MapMan bin assignment (PLAZA 5.0)

Identifier: 13.3.4.5
Parent bin: Cell cycle organisation > mitosis and meiosis > sister chromatid separation
Child terms with annotated genes: Cell cycle organisation > mitosis and meiosis > sister chromatid separation > spindle assembly checkpoint machinery > checkpoint protein (BUB3) (3); Cell cycle organisation > mitosis and meiosis > sister chromatid separation > spindle assembly checkpoint machinery > checkpoint protein (MAD1) (1); Cell cycle organisation > mitosis and meiosis > sister chromatid separation > spindle assembly checkpoint machinery > checkpoint protein (MAD2) (3); Cell cycle organisation > mitosis and meiosis > sister chromatid separation > spindle assembly checkpoint machinery > checkpoint protein (MAD3/BUBR1) (3); Cell cycle organisation > mitosis and meiosis > sister chromatid separation > spindle assembly checkpoint machinery > mitotic checkpoint kinase (MPS1) (2); Cell cycle organisation > mitosis and meiosis > sister chromatid separation > spindle assembly checkpoint machinery > checkpoint protein (TANMEI) (1); Cell cycle organisation > mitosis and meiosis > sister chromatid separation > spindle assembly checkpoint machinery > checkpoint protein (RAD17) (1)

Cell cycle organisation > mitosis and meiosis > sister chromatid separation > spindle assembly checkpoint machinery > checkpoint protein (BUB3) (3):
Dinv15800, Dinv34106, Dinv42231

Cell cycle organisation > mitosis and meiosis > sister chromatid separation > spindle assembly checkpoint machinery > checkpoint protein (MAD1) (1):
Dinv29632

Cell cycle organisation > mitosis and meiosis > sister chromatid separation > spindle assembly checkpoint machinery > checkpoint protein (MAD2) (3):
Dinv18164, Dinv11000, Dinv18160

Cell cycle organisation > mitosis and meiosis > sister chromatid separation > spindle assembly checkpoint machinery > checkpoint protein (MAD3/BUBR1) (3):
- Dinv10596
- Dinv21760
- Dinv23346

Cell cycle organisation > mitosis and meiosis > sister chromatid separation > spindle assembly checkpoint machinery > mitotic checkpoint kinase (MPS1) (2):
- Dinv07918
- Dinv27370

Cell cycle organisation > mitosis and meiosis > sister chromatid separation > spindle assembly checkpoint machinery > checkpoint protein (TANMEI) (1):
Dinv31817

Cell cycle organisation > mitosis and meiosis > sister chromatid separation > spindle assembly checkpoint machinery > checkpoint protein (RAD17) (1):
Dinv07237
